One subsystem of Hypericibacter-adhaerens (paromita98/RECONSTRUCTION-OF-GENOME-SCALE-METABOLIC-MODEL), a genome-scale metabolic model of Hypericibacter adhaerens: 4 reactions and 34 genes.

1. S-Adenosyl-L-methionine:L-methionine S-methyltransferase, EC 2.1.1.12
   L-Methionine + S-Adenosyl-L-methionine <=> S-Adenosyl-homocysteine + S-Methyl-L-methionine  (cytosol)

2. p-cumic alcohol:NAD+ oxidoreductase, EC 1.2.1.8
   H2O + Betaine aldehyde + NAD => 2 H+ + NADH + BET  (cytosol)
   Genes: NZ_CP042582_1_1089414_1090823 or NZ_CP042582_1_1413694_1412096 or NZ_CP042582_1_1453657_1452206 or NZ_CP042582_1_1775214_1776785 or NZ_CP042582_1_1793928_1795355 or NZ_CP042582_1_1814470_1816086 or NZ_CP042582_1_1991479_1992948 or NZ_CP042582_1_2165644_2167269 or NZ_CP042582_1_2425901_2427379 or NZ_CP042582_1_2951453_2950017 or NZ_CP042582_1_2959219_2960829 or NZ_CP042582_1_2965635_2967062 or NZ_CP042582_1_3060313_3058838 or NZ_CP042582_1_3068223_3069833 or NZ_CP042582_1_3361467_3360052 or NZ_CP042582_1_3796769_3798379 or NZ_CP042582_1_4032008_4030599 or NZ_CP042582_1_4076537_4075089 or NZ_CP042582_1_4292156_4290645 or NZ_CP042582_1_4611159_4609540 or NZ_CP042582_1_4783377_4784972 or NZ_CP042582_1_5062143_5063585 or NZ_CP042582_1_5103618_5102005 or NZ_CP042582_1_5118414_5119880 or NZ_CP042582_1_5119920_5121512 or NZ_CP042582_1_5321901_5320552 or NZ_CP042582_1_5355824_5357293 or NZ_CP042582_1_5752021_5750396 or NZ_CP042582_1_5757628_5759265 or NZ_CP042582_1_714560_713142 or NZ_CP042582_1_716219_714801 or NZ_CP042582_1_722158_720719 or NZ_CP042582_1_869688_871274 or NZ_CP042582_1_957143_958567

3. p-Cumic alcohol:NADP+ oxidoreductase, EC 1.2.1.8
   H2O + Betaine aldehyde + NADP <=> 2 H+ + NADPH + BET  (cytosol)
   Genes: NZ_CP042582_1_1089414_1090823 or NZ_CP042582_1_1413694_1412096 or NZ_CP042582_1_1453657_1452206 or NZ_CP042582_1_1775214_1776785 or NZ_CP042582_1_1793928_1795355 or NZ_CP042582_1_1814470_1816086 or NZ_CP042582_1_1991479_1992948 or NZ_CP042582_1_2165644_2167269 or NZ_CP042582_1_2425901_2427379 or NZ_CP042582_1_2951453_2950017 or NZ_CP042582_1_2959219_2960829 or NZ_CP042582_1_2965635_2967062 or NZ_CP042582_1_3060313_3058838 or NZ_CP042582_1_3068223_3069833 or NZ_CP042582_1_3361467_3360052 or NZ_CP042582_1_3796769_3798379 or NZ_CP042582_1_4032008_4030599 or NZ_CP042582_1_4076537_4075089 or NZ_CP042582_1_4292156_4290645 or NZ_CP042582_1_4611159_4609540 or NZ_CP042582_1_4783377_4784972 or NZ_CP042582_1_5062143_5063585 or NZ_CP042582_1_5103618_5102005 or NZ_CP042582_1_5118414_5119880 or NZ_CP042582_1_5119920_5121512 or NZ_CP042582_1_5321901_5320552 or NZ_CP042582_1_5355824_5357293 or NZ_CP042582_1_5752021_5750396 or NZ_CP042582_1_5757628_5759265 or NZ_CP042582_1_714560_713142 or NZ_CP042582_1_716219_714801 or NZ_CP042582_1_722158_720719 or NZ_CP042582_1_869688_871274 or NZ_CP042582_1_957143_958567

4. S-Adenosyl-L-methionine:L-methionine S-methyltransferase, EC 2.1.1.12
   S-Adenosyl-L-methionine + Selenomethionine => S-Adenosyl-homocysteine + Se-Methylselenomethionine  (cytosol)

Subsystem: dimethylsulfoniopropanoate biosynthesis I (Wollastonia)